A KEGG organism pathway
Organism: Kolteria novifilia (Prokaryotes > Bacteria > Planctomycetota > Kolteria)
Derived from the reference map by orthology, which does not show that the pathway is active here.
Only part of this genome's gene assignments is listed here.

[Reaction sequence 1 (genes listed for only part of it)]
(1) GTP => 2,5-Diamino-6-(5-phospho-D-ribosylamino)pyrimidin-4(3H)-one. GTP + 4 H2O <=> Formate + 2,5-Diamino-6-(5-phospho-D-ribosylamino)pyrimidin-4(3H)-one + 2 Orthophosphate (R00425, EC 3.5.4.25). Catalysed by 3,4-dihydroxy 2-butanone 4-phosphate synthase / GTP cyclohydrolase II: ribBA (Pan216_22280).
(2) 2,5-Diamino-6-(5-phospho-D-ribosylamino)pyrimidin-4(3H)-one => 5-Amino-6-(5'-phosphoribosylamino)uracil. 2,5-Diamino-6-(5-phospho-D-ribosylamino)pyrimidin-4(3H)-one + H2O <=> 5-Amino-6-(5'-phosphoribosylamino)uracil + Ammonia (R03459, EC 3.5.4.26). Catalysed by diaminohydroxyphosphoribosylaminopyrimidine deaminase / 5-amino-6-(5-phosphoribosylamino)uracil reductase: ribD (Pan216_54590).
(3) 5-Amino-6-(5'-phosphoribosylamino)uracil => 5-Amino-6-(5'-phospho-D-ribitylamino)uracil. 5-Amino-6-(5'-phospho-D-ribitylamino)uracil + NADP+ <=> 5-Amino-6-(5'-phosphoribosylamino)uracil + NADPH + H+ (R03458, EC 1.1.1.193). Catalysed by diaminohydroxyphosphoribosylaminopyrimidine deaminase / 5-amino-6-(5-phosphoribosylamino)uracil reductase: ribD.
(4) 5-Amino-6-(5'-phospho-D-ribitylamino)uracil => 5-Amino-6-(1-D-ribitylamino)uracil. Reaction R07280.
(5) New starting compound: D-Ribulose 5-phosphate => L-3,4-Dihydroxybutan-2-one 4-phosphate. D-Ribulose 5-phosphate <=> L-3,4-Dihydroxybutan-2-one 4-phosphate + Formate (R07281, EC 4.1.99.12). Catalysed by 3,4-dihydroxy 2-butanone 4-phosphate synthase / GTP cyclohydrolase II: ribBA.
(6) 5-Amino-6-(1-D-ribitylamino)uracil + L-3,4-Dihydroxybutan-2-one 4-phosphate => 6,7-Dimethyl-8-(D-ribityl)lumazine. 5-Amino-6-(1-D-ribitylamino)uracil + L-3,4-Dihydroxybutan-2-one 4-phosphate <=> 6,7-Dimethyl-8-(D-ribityl)lumazine + 2 H2O + Orthophosphate (R04457, EC 2.5.1.78). Catalysed by 6,7-dimethyl-8-ribityllumazine synthase: ribH (Pan216_16970).
(7) 6,7-Dimethyl-8-(D-ribityl)lumazine => Riboflavin. 2 6,7-Dimethyl-8-(D-ribityl)lumazine <=> Riboflavin + 5-Amino-6-(1-D-ribitylamino)uracil (R00066, EC 2.5.1.9). Catalysed by riboflavin synthase: ribE (Pan216_48250).
(8) Riboflavin => FMN. Reaction R00549.
(9) FMN => FAD. Reaction R00161.

[Further reactions]
* Reduced FMN => Dimethylbenzimidazole. Reduced FMN + Oxygen <=> Dimethylbenzimidazole + D-Erythrose 4-phosphate + H2O (R09083, EC 1.13.11.79). Catalysed by 5,6-dimethylbenzimidazole synthase: bluB (Pan216_14300).
* Dimethylallyl diphosphate => Dimethylallyl phosphate. Dimethylallyl diphosphate + H2O <=> Dimethylallyl phosphate + Orthophosphate (R12896, EC 3.6.1.-). Catalysed by ADP-ribose diphosphatase: nudF (Pan216_06230).

This pathway is Riboflavin metabolism - Kolteria novifilia.
KEGG pathway knv00740
Class: Metabolism > Metabolism of cofactors and vitamins
